A KEGG organism pathway
Organism: Achromobacter aegrifaciens (Prokaryotes > Bacteria > Betaproteobacteria > Achromobacter)
Projected from a reference pathway through KEGG orthologs, so not all of it need apply to this organism.

[Reaction sequence 1]
1) L-Glutamate => N-Acetyl-L-glutamate. Acetyl-CoA + L-Glutamate <=> CoA + N-Acetyl-L-glutamate (R00259, EC 2.3.1.1). Catalysed by glutamate N-acetyltransferase / amino-acid N-acetyltransferase: argJ (RA224_02920); amino-acid N-acetyltransferase: argA (RA224_22780).
2) N-Acetyl-L-glutamate => N-Acetyl-L-glutamate 5-phosphate. ATP + N-Acetyl-L-glutamate <=> ADP + N-Acetyl-L-glutamate 5-phosphate (R02649, EC 2.7.2.8). Catalysed by acetylglutamate kinase: argB (RA224_30650).
3) N-Acetyl-L-glutamate 5-phosphate => N-Acetyl-L-glutamate 5-semialdehyde. N-Acetyl-L-glutamate 5-semialdehyde + Orthophosphate + NADP+ <=> N-Acetyl-L-glutamate 5-phosphate + NADPH + H+ (R03443, EC 1.2.1.38). Catalysed by N-acetyl-gamma-glutamyl-phosphate reductase: argC (RA224_17745), argC (RA224_29085).
4) N-Acetyl-L-glutamate 5-semialdehyde => N-Acetylornithine. N-Acetylornithine + 2-Oxoglutarate <=> N-Acetyl-L-glutamate 5-semialdehyde + L-Glutamate (R02283, EC 2.6.1.11). Catalysed by acetylornithine/N-succinyldiaminopimelate aminotransferase: RA224_00305, RA224_22965.
5) N-Acetylornithine => L-Ornithine. N-Acetylornithine + H2O <=> Acetate + L-Ornithine (R00669, EC 3.5.1.16). Catalysed by acetylornithine deacetylase: argE (RA224_25200), argE (RA224_26260), argE (RA224_28050). Alternatively: N-Acetylornithine + L-Glutamate <=> L-Ornithine + N-Acetyl-L-glutamate (R02282, EC 2.3.1.35). Catalysed by glutamate N-acetyltransferase / amino-acid N-acetyltransferase: argJ.

[Reaction sequence 2]
1) Carbamoyl phosphate + L-Ornithine => L-Citrulline. Carbamoyl phosphate + L-Ornithine <=> Orthophosphate + L-Citrulline (R01398, EC 2.1.3.3). Catalysed by ornithine carbamoyltransferase: argF (RA224_22970).
2) L-Citrulline + L-Aspartate => N-(L-Arginino)succinate. ATP + L-Citrulline + L-Aspartate <=> AMP + Diphosphate + N-(L-Arginino)succinate (R01954, EC 6.3.4.5). Catalysed by argininosuccinate synthase: argG (RA224_23000).
3) N-(L-Arginino)succinate => L-Arginine + Fumarate. N-(L-Arginino)succinate <=> Fumarate + L-Arginine (R01086, EC 4.3.2.1). Catalysed by argininosuccinate lyase: RA224_03890, argH (RA224_19645).

[Reaction sequence 3 (genes listed for only part of it)]
1) Ammonia => L-Glutamine. ATP + L-Glutamate + Ammonia <=> ADP + Orthophosphate + L-Glutamine (R00253, EC 6.3.1.2). Catalysed by glutamine synthetase: RA224_32070.
2) L-Glutamine => Carbamoyl phosphate. 2 ATP + L-Glutamine + HCO3- + H2O <=> 2 ADP + Orthophosphate + L-Glutamate + Carbamoyl phosphate (R00575, EC 6.3.5.5). Catalysed by carbamoyl-phosphate synthase large subunit: carB (RA224_07610); carbamoyl-phosphate synthase small subunit: carA (RA224_07605).
3) Carbamoyl phosphate => L-Citrulline. Reaction R01398 (argF), as in step 1 of reaction sequence 2.
4) L-Citrulline => N-(L-Arginino)succinate. Reaction R01954 (argG), as in step 2 of reaction sequence 2.
5) N-(L-Arginino)succinate => L-Arginine. Reaction R01086 (RA224_03890, argH), as in step 3 of reaction sequence 2.
6) L-Arginine => CO2 + Ammonia. Reaction R13308. No gene is listed for this step.

[Further reactions]
  N-Acetyl-L-citrulline => L-Citrulline. N-Acetyl-L-citrulline + H2O <=> Acetate + L-Citrulline (R09107, EC 3.5.1.16). Catalysed by acetylornithine deacetylase: argE.
  L-Arginine => L-Ornithine + Urea. L-Arginine + H2O <=> L-Ornithine + Urea (R00551, EC 3.5.3.1). Catalysed by arginase: RA224_05195, rocF (RA224_16665).
  L-Glutamate <=> Ammonia. L-Glutamate + NAD+ + H2O <=> 2-Oxoglutarate + Ammonia + NADH + H+ (R00243, EC 1.4.1.3). Catalysed by glutamate dehydrogenase (NAD(P)+): RA224_18570.
  L-Glutamate <=> Ammonia. L-Glutamate + NADP+ + H2O <=> 2-Oxoglutarate + Ammonia + NADPH + H+ (R00248, EC 1.4.1.3, 1.4.1.4). Catalysed by glutamate dehydrogenase (NAD(P)+): RA224_18570; glutamate dehydrogenase (NADP+): gdhA (RA224_30745).
  L-Glutamine => Ammonia. L-Glutamine + H2O <=> L-Glutamate + Ammonia (R00256, EC 3.5.1.2, 6.3.5.5). Catalysed by glutaminase: glsA (RA224_09170); carbamoyl-phosphate synthase large subunit: carB; carbamoyl-phosphate synthase small subunit: carA.
  Urea <=> Urea-1-carboxylate. ATP + Urea + HCO3- <=> ADP + Orthophosphate + Urea-1-carboxylate (R00774, EC 6.3.4.6). Catalysed by urea/guanidine carboxylase: uca (RA224_06500).
  Urea-1-carboxylate => CO2. Urea-1-carboxylate + H2O <=> 2 CO2 + 2 Ammonia (R00005, EC 3.5.1.54). Catalysed by allophanate hydrolase: atzF (RA224_06495).
  2-Oxoglutarate => L-Glutamate. L-Aspartate + 2-Oxoglutarate <=> Oxaloacetate + L-Glutamate (R00355, EC 2.6.1.1). Catalysed by aspartate aminotransferase: RA224_15500.

The pathway described above: Arginine biosynthesis - Achromobacter aegrifaciens
KEGG pathway aaeg00220
Class: Metabolism > Amino acid metabolism

[Modules complete in this genome]
  Ornithine biosynthesis, glutamate => ornithine (M00028)
  Arginine biosynthesis, ornithine => arginine (M00844)
